Organism: Bradyrhizobium niftali. Proteins placed by automatic annotation (unreviewed entries).

Sub-pathway: L-cysteine from L-serine
Step 1 of 2: serine O-acetyltransferase (EC 2.3.1.30). Genes: E4K65_29690 (A0A4Y9LMA4), cysE (E4K65_11530, A0A4Y9M0J9)
  L-serine + acetyl-CoA = O-acetyl-L-serine + CoA [RHEA:24560]
Step 2 of 2: cysteine synthase (EC 2.5.1.47). Genes: cysK (E4K65_18035, A0A4Y9LVZ0)
  O-acetyl-L-serine + hydrogen sulfide = L-cysteine + acetate [RHEA:14829]

Pathway: L-cysteine biosynthesis (amino-acid biosynthesis) in Bradyrhizobium niftali.
